One subsystem of EMBL GEMs Pseudoclavibacter helvolus G8, a genome-scale metabolic model of Pseudoclavibacter helvolus G8: 3 reactions and 3 genes.
The model file names no subsystems; reactions are grouped by the subsystem or pathway that their identifiers have in BiGG, VMH, KEGG or MetaCyc, so a group may be only a fragment of its pathway.

1. D Fructose 1 phosphate D glyceraldehyde 3 phosphate lyase, EC 4.1.2.13
   D-Fructose 1-phosphate <-> Dihydroxyacetone phosphate + D-Glyceraldehyde  (cytosol)
   Genes: WP_068495175.1

2. L-rhamnose transport via proton symport
   H+ [extracellular space] + L-Rhamnose [extracellular space] -> H+ [cytosol] + L-Rhamnose [cytosol]

3. D sorbitol dehydrogenase  D fructose producing, EC 1.1.1.15
   NAD+ + D-Sorbitol -> D-Fructose + H+ + NADH  (cytosol)
   Genes: WP_068493563.1 or WP_068495462.1

Subsystem: Fructose and mannose metabolism